One subsystem of 10089 (GEMsforTrophicLevels), a genome-scale metabolic model of Mus caroli: 41 reactions and 50 genes.

1. HMR_4239, EC 1.2.4.2
   2-oxoadipate + CoA + NAD+ => CO2 + glutaryl-CoA + NADH  (mitochondria)
   Genes: Ogdh and Dld and Dlst
   Evidence: PMID 10676873

2. Acyl Coenzyme A Dehydrogenase for Glutaryl Coenzyme A, Forming Trans-Delta-2-Glutaryl Coenzyme A
   FAD + glutaryl-CoA => FADH2 + Trans-Delta-2-Glutaryl Coenzyme A  (mitochondria)
   Evidence: PMID 16573641, 18348873, 16111821

3. Acyl Coenzyme A Dehydrogenase for Glutaryl Coenzyme A, Forming 3-Hydroxy-Glutaryl Coenzyme A
   H2O + Trans-Delta-2-Glutaryl Coenzyme A => 3-Hydroxy-Glutaryl Coenzyme A  (mitochondria)
   Evidence: PMID 16573641, 18348873, 16111821

4. Formation of 3-Hydroxy-Glutarate
   H2O + 3-Hydroxy-Glutaryl Coenzyme A => CoA + H+ + 3-Hydroxy-Glutarate  (mitochondria)
   Evidence: PMID 16573641, 18348873, 16111821

5. Formation of Glutaconyl Coenzyme A
   FAD + glutaryl-CoA => FADH2 + Glutaconyl Coenzyme A  (mitochondria)
   Evidence: PMID 16573641, 18348873, 16111821, 15922108

6. Formation of Glutaconic Acid
   H2O + Glutaconyl Coenzyme A => CoA + H+ + Glutaconate  (mitochondria)
   Evidence: PMID 16573641, 18348873, 16111821, 15922108

7. HMR_4596, EC 2.6.1.39
   2-oxoadipate + glutamate <=> AKG + L-2-aminoadipate  (cytosol)
   Genes: Aadat
   Evidence: PMID 8087205

8. HMR_6982, EC 1.4.11.1
   AKG + gamma-butyrobetaine + O2 => CO2 + L-carnitine + succinate  (cytosol)
   Genes: Bbox1

9. HMR_6983, EC 1.14.11.4
   [protein]-L-lysine + AKG + O2 => CO2 + procollagen-5-hydroxy-L-lysine + succinate  (cytosol)
   Genes: Cercam or Plod1 or MGP_CAROLIEiJ_G0027863 or MGP_CAROLIEiJ_G0032526

10. HMR_6984, EC 2.4.1.50
   procollagen-5-hydroxy-L-lysine + UDP-galactose => 5-(D-galactosyloxy)-L-lysine-procollagen + H+ + UDP  (cytosol)
   Genes: Colgalt2 or MGP_CAROLIEiJ_G0027863 or Colgalt1

11. HMR_6985, EC 2.4.1.66
   5-(D-galactosyloxy)-L-lysine-procollagen + UDP-glucose => 1,2-D-glucosyl-5-D-(galactosyloxy)-L-lysine-procollagen + H+ + UDP  (cytosol)
   Genes: MGP_CAROLIEiJ_G0027863

12. HMR_4599, EC 1.2.4.2
   2-oxoadipate + H+ + lipoamide => CO2 + S-glutaryldihydrolipoamide  (mitochondria)
   Genes: Ogdh or Ogdhl or Dhtkd1
   Evidence: PMID 10676873

13. HMR_6415, EC 2.3.1.61
   CoA + S-glutaryldihydrolipoamide => dihydrolipoamide + glutaryl-CoA  (mitochondria)
   Genes: Dlst
   Evidence: PMID 9620315

14. HMR_4740, EC 1.14.17.1
   1-piperideine-6-carboxylate + H+ + H2O <=> 2-aminoadipate 6-semialdehyde  (cytosol)
   Evidence: PMID 3443096, 7759508, 9763470

15. HMR_4737, EC 1.2.1.31
   2-aminoadipate 6-semialdehyde + H2O + NAD+ => 2 H+ + L-2-aminoadipate + NADH  (cytosol)
   Genes: Aldh7a1
   Evidence: PMID 2160277

16. HMR_6980, EC 2.1.2.1
   3-hydroxy-N6,N6,N6-trimethyl-L-lysine + H+ => 4-trimethylammoniobutanal + glycine  (cytosol)
   Genes: Shmt2

17. HMR_6981, EC 1.2.1.47
   4-trimethylammoniobutanal + H2O + NAD+ => gamma-butyrobetaine + 2 H+ + NADH  (cytosol)
   Genes: Aldh9a1

18. HMR_8017
   H2O + lysine + O2 => 6-amino-2-oxohexanoate + H+ + H2O2 + NH3  (peroxisome)

19. HMR_8018
   6-amino-2-oxohexanoate => delta1-piperideine-2-carboxylate + H2O  (peroxisome)

20. HMR_8019
   delta1-piperideine-2-carboxylate + H+ + NADH => L-pipecolate + NAD+  (peroxisome)

21. HMR_8021, EC 1.5.3.1, 1.5.3.7
   L-pipecolate + O2 => 1-piperideine-6-carboxylate + H+ + H2O2  (peroxisome)
   Genes: Pipox

22. HMR_8025, EC 2.1.1.43
   [protein]-L-lysine + SAM => H+ + histone-N6-methyl-L-lysine + SAH  (nucleus)
   Genes: (Kmt2c and Kmt2b) or (MGP_CAROLIEiJ_G0020249 and Kmt2c) or Dot1l or Ezh1 or Nsd1 or MGP_CAROLIEiJ_G0019367 or Ehmt2 or Kmt5b or Suv39h2 or Ehmt1 or Setd7 or Ash1l or Setdb1 or Kmt2e or Nsd2 or Setd1b or Kmt5a or MGP_CAROLIEiJ_G0028325 or Kmt5c or Nsd3 or Kmt2a or Setd2 or Suv39h1

23. HMR_4241, EC 2.1.1.43
   H+ + histone-N6-methyl-L-lysine + SAH <=> histone-L-lysine + SAM  (nucleus)
   Genes: (Kmt2c and Kmt2b) or (MGP_CAROLIEiJ_G0020249 and Kmt2c) or Smyd3 or Dot1l or Ezh1 or Nsd1 or MGP_CAROLIEiJ_G0019367 or Ehmt2 or Kmt5b or Suv39h2 or Ehmt1 or Setd7 or Ash1l or Setdb1 or Kmt2e or Nsd2 or Setd1b or Kmt5a or MGP_CAROLIEiJ_G0028325 or Kmt5c or Nsd3 or Kmt2a or Setd2 or Suv39h1

24. HMR_8026, EC 2.1.1.43
   histone-N6-methyl-L-lysine + SAM => [protein]-N6,N6-dimethyl-L-lysine + H+ + SAH  (nucleus)
   Genes: (Kmt2c and Kmt2b) or (MGP_CAROLIEiJ_G0020249 and Kmt2c) or Dot1l or Ezh1 or Nsd1 or MGP_CAROLIEiJ_G0019367 or Ehmt2 or Kmt5b or Suv39h2 or Ehmt1 or Setd7 or Ash1l or Setdb1 or Kmt2e or Nsd2 or Setd1b or Kmt5a or MGP_CAROLIEiJ_G0028325 or Kmt5c or Nsd3 or Kmt2a or Setd2 or Suv39h1

25. HMR_8027, EC 2.1.1.43
   [protein]-N6,N6-dimethyl-L-lysine + SAM => [protein]-N6,N6,N6-trimethyl-L-lysine + H+ + SAH  (nucleus)
   Genes: (Kmt2c and Kmt2b) or (MGP_CAROLIEiJ_G0020249 and Kmt2c) or Dot1l or Ezh1 or Nsd1 or MGP_CAROLIEiJ_G0019367 or Ehmt2 or Kmt5b or Suv39h2 or Ehmt1 or Setd7 or Ash1l or Setdb1 or Kmt2e or Nsd2 or Setd1b or Kmt5a or MGP_CAROLIEiJ_G0028325 or Kmt5c or Nsd3 or Kmt2a or Setd2 or Suv39h1

26. HMR_8029, EC 3.4.21.89, 3.4.-.-
   [protein]-N6,N6,N6-trimethyl-L-lysine + H2O => H+ + N6,N6,N6-trimethyl-L-lysine + [protein]  (endoplasmic reticulum)
   Genes: (LOC110287278 or LOC110287376) and Spcs1 and Sec11c and MGP_CAROLIEiJ_G0029913 and MGP_CAROLIEiJ_G0030035

27. Glycine Hydroxymethyltransferase, Mitochondrial, EC 2.1.2.1
   H+ + 3-hydroxy-N6,N6,N6-trimethyl-L-lysine => glycine + 4-trimethylammoniobutanal  (mitochondria)
   Genes: Shmt2
   Evidence: PMID 627563

28. Hydroxylation of 2-Oxoadipate, EC 1.1.1.172
   2-oxoadipate + H+ + NADH <=> NAD+ + 2-Hydroxyadipic Acid  (cytosol)
   Evidence: PMID 21962087

29. Hydrolysis of Acetyl-Lysine, EC 3.5.1.17
   H2O + Acetyl-L-Lysine <=> acetate + lysine  (cytosol)
   Evidence: PMID 21962087

30. HMR_6974
   [protein] + lysine => [protein]-L-lysine + H2O  (cytosol)

31. HMR 6975, EC 2.1.1.43
   [protein]-L-lysine + SAM => [protein]-N6-methyl-L-lysine + H+ + SAH  (cytosol)
   Genes: (Kmt2c and Kmt2b) or (MGP_CAROLIEiJ_G0020249 and Kmt2c) or Smyd3 or Dot1l or Nsd1 or MGP_CAROLIEiJ_G0019367 or Ehmt2 or Kmt5b or Suv39h2 or Ehmt1 or Setd7 or Ash1l or Setdb1 or Kmt2e or Nsd2 or Setd1b or Kmt5a or Kmt5c or Nsd3 or Kmt2a or Setd2 or Suv39h1

32. S-Adenosyl-L-Methionine:Cytochrome-C-L-Lysine N6-Methyltransferase, EC 2.1.1.43
   [protein]-N6-methyl-L-lysine + SAM => [protein]-N6,N6-dimethyl-L-lysine + H+ + SAH  (cytosol)
   Genes: (Kmt2c and Kmt2b) or (MGP_CAROLIEiJ_G0020249 and Kmt2c) or Smyd3 or Dot1l or Nsd1 or MGP_CAROLIEiJ_G0019367 or Ehmt2 or Kmt5b or Suv39h2 or Ehmt1 or Setd7 or Ash1l or Setdb1 or Kmt2e or Nsd2 or Setd1b or Kmt5a or Kmt5c or Nsd3 or Kmt2a or Setd2 or Suv39h1

33. S-Adenosyl-L-Methionine:Cytochrome-C-L-Lysine N6-Methyltransferase, EC 2.1.1.43
   [protein]-N6,N6-dimethyl-L-lysine + SAM => [protein]-N6,N6,N6-trimethyl-L-lysine + H+ + SAH  (cytosol)
   Genes: (Kmt2c and Kmt2b) or (MGP_CAROLIEiJ_G0020249 and Kmt2c) or Smyd3 or Dot1l or Nsd1 or MGP_CAROLIEiJ_G0019367 or Ehmt2 or Kmt5b or Suv39h2 or Ehmt1 or Setd7 or Ash1l or Setdb1 or Kmt2e or Nsd2 or Setd1b or Kmt5a or Kmt5c or Nsd3 or Kmt2a or Setd2 or Suv39h1

34. Signal Peptidase I, EC 3.4.21.89, 3.4.-.-
   [protein]-N6,N6,N6-trimethyl-L-lysine + H2O => [protein] + H+ + N6,N6,N6-trimethyl-L-lysine  (cytosol)
   Genes: (LOC110287278 or LOC110287376) and Spcs1 and Sec11c and MGP_CAROLIEiJ_G0029913 and MGP_CAROLIEiJ_G0030035

35. Formation of Homocitrulline, EC 2.1.3.8
   carbamoyl-phosphate + lysine <=> H+ + Pi + Homocitrulline  (cytosol)
   Evidence: PMID 21962087

36. Acetylation of Lysine
   acetyl-CoA + lysine => CoA + H+ + Acetyl-L-Lysine  (mitochondria)
   Evidence: PMID 21962087

37. HMR_4288, EC 1.5.1.8
   AKG + H+ + lysine + NADPH => H2O + NADP+ + saccharopine  (mitochondria)
   Genes: Aass

38. HMR_4667, EC 1.5.1.9
   H2O + NAD+ + saccharopine => 2-aminoadipate 6-semialdehyde + glutamate + H+ + NADH  (mitochondria)
   Genes: Sccpdh or Aass
   Evidence: PMID 235294, 4774398

39. HMR_4739, EC 1.2.1.31
   2-aminoadipate 6-semialdehyde + H2O + NAD+ => 2 H+ + L-2-aminoadipate + NADH  (mitochondria)
   Genes: Aldh7a1

40. HMR_4597, EC 2.6.1.39
   2-oxoadipate + glutamate <=> AKG + L-2-aminoadipate  (mitochondria)
   Genes: Aadat
   Evidence: PMID 8087205

41. HMR_4668, EC 1.5.1.10
   H2O + NADP+ + saccharopine => 2-aminoadipate 6-semialdehyde + glutamate + H+ + NADPH  (mitochondria)
   Genes: Aass
   Evidence: PMID 2117549

Subsystem: Lysine metabolism